Phascolarctobacterium faecium CE91-St53

Carbohydrate-active enzymes of this genome, by CAZy family (locus or protein name [GenBank protein]).
Taxonomy ID: 33025
Lineage: cellular organisms; Bacteria; Bacillati; Bacillota; Negativicutes; Acidaminococcales; Acidaminococcaceae; Phascolarctobacterium
Glycoside Hydrolases (GH) in 5 proteins; GlycosylTransferases (GT) in 34 proteins; Carbohydrate Esterases (CE) in 2 proteins

GH3
  CE91St53_00130 [BDE92361.1]
GH23
  CE91St53_04930 [BDE92841.1]
GH126
  CE91St53_17770 [BDE94125.1]
GH171
  CE91St53_18270 (YbbC) [BDE94175.1]
GHnc
  CE91St53_14220 [BDE93770.1]
GT2
  CE91St53_06280 [BDE92976.1]
  CE91St53_03530 (LgtF) [BDE92701.1]
  CE91St53_17750 [BDE94123.1]
  CE91St53_00610 [BDE92409.1]
  CE91St53_11590 [BDE93507.1]
  CE91St53_08760 (YkcC) [BDE93224.1]
  CE91St53_06360 [BDE92984.1]
  CE91St53_06250 [BDE92973.1]
  CE91St53_03500 [BDE92698.1]
GT4
  CE91St53_06240 (EpsD) [BDE92972.1]
  CE91St53_10850 [BDE93433.1]
  CE91St53_10880 (WlbE) [BDE93436.1]
  CE91St53_10860 [BDE93434.1]
  CE91St53_00640 (RfaG) [BDE92412.1]
GT8
  CE91St53_11200 [BDE93468.1]
  CE91St53_18440 [BDE94192.1]
  CE91St53_06570 (RfaI) [BDE93005.1]
  CE91St53_03540 (GspA) [BDE92702.1]
GT9
  CE91St53_03460 [BDE92694.1]
  CE91St53_03470 [BDE92695.1]
GT11
  CE91St53_06270 [BDE92975.1]
GT19
  CE91St53_19940 (LpxB) [BDE94342.1]
GT26
  CE91St53_11620 [BDE93510.1]
GT28
  CE91St53_08390 (MurG) [BDE93187.1]
  CE91St53_11920 [BDE93540.1]
GT30
  CE91St53_19920 [BDE94340.1]
GT51
  CE91St53_10110 [BDE93359.1]
  CE91St53_07730 [BDE93121.1]
GT112
  CE91St53_02700 [BDE92618.1]
  CE91St53_04360 [BDE92784.1]
GT119
  CE91St53_01650 [BDE92513.1]
  CE91St53_19150 [BDE94263.1]
GT121
  CE91St53_03590 [BDE92707.1]
GT122
  CE91St53_00650 [BDE92413.1]
CE4
  CE91St53_20420 [BDE94390.1]
CE11
  CE91St53_19980 (LpxC) [BDE94346.1]